Pathway: Arrhythmogenic right ventricular cardiomyopathy - Oryctolagus cuniculus (rabbit)
KEGG pathway ocu05412
Organism: Oryctolagus cuniculus (rabbit) (Eukaryotes > Animals > Mammals > Lagomorpha)
Projected from a reference pathway through KEGG orthologs, so not all of it need apply to this organism.
Class: Human Diseases > Cardiovascular disease

Arrhythmogenic right ventricular cardiomyopathy (ARVC) is an inherited heart muscle disease that may result in arrhythmia, heart failure, and sudden death. The hallmark pathological findings are progressive myocyte loss and fibrofatty replacement, with a predilection for the right ventricle. A number of genetic studies have identified mutations in various components of the cardiac desmosome that have important roles in the pathogenesis of ARVC. Disruption of desmosomal function by defective proteins might lead to death of myocytes under mechanical stress. The myocardial injury may be accompanied by inflammation. Since regeneration of cardiac myocytes is limited, repair by fibrofatty replacement occurs. Several studies have implicated that desmosome dysfunction results in the delocalization and nuclear translocation of plakoglobin. As a result, competition between plakoglobin and beta-catenin will lead to the inhibition of Wnt/beta-catenin signaling, resulting in a shift from a myocyte fate towards an adipocyte fate of cells. The ryanodine receptor plays a crucial part in electromechanical coupling by control of release of calcium from the sarcoplasmic reticulum into the cytosol. Therefore, defects in this receptor could result in an imbalance of calcium homeostasis that might trigger cell death.

[Interactions and regulation (reference wiring, genes placed by orthology)]
* Key: -> activation, -| inhibition, => induced expression, =| repressed expression, --- binding, -+- dissociation, ..> indirect effect, -/- lost interaction, ... state change.
* LAMA2/LAMA1 --- DAG1
* DAG1 --- DAG1
* SSPN --- the complex of SGCD + SGCG/SGCZ + SGCB + SGCA/SGCE
* the complex of SGCD + SGCG/SGCZ + SGCB + SGCA/SGCE --- DAG1
* DMD --- DAG1
* CAV3 --- NOS1
* NOS1 --- the complex of SNTA1/SNTB2/SNTB1 + DTNA + DMD
* Calcium cation -> RYR2
* CDH2 --- CDH2
* CTNNB1 -> TCF7 group (TCF7, TCF7L1, TCF7L2, LEF1)
* JUP -> TCF7 group
* DSC2 -/- DSC2
* DSG2 -/- DSG2
* DSC2 -/- DSG2
* GJA1 --- GJA1
* DSG2 -/- DSC2

[Genes]
* ITGA1 (100342711): integrin subunit alpha 1 [K06480]
* ITGA2 (100101621): integrin subunit alpha 2 [K06481]
* ITGA2B (100008734): integrin subunit alpha 2b [K06476]
* ITGA3 (100348594): integrin subunit alpha 3 [K06482]
* ITGA4 (100346103): integrin subunit alpha 4 [K06483]
* ITGA5 (100009172): integrin subunit alpha 5 [K06484]
* ITGA6 (100008642): integrin subunit alpha 6 [K06485]
* ITGA7 (100346005): integrin subunit alpha 7 [K06583]
* 127487418: integrin alpha 7 [K06583]
* ITGA8 (100351181): integrin subunit alpha 8 [K06584]
* 100339625: integrin alpha-9 [K06585]
* ITGA9 (103350383): integrin subunit alpha 9 [K06585]
* ITGA10 (100340248): integrin subunit alpha 10 [K06586]
* ITGA11 (100344251): integrin subunit alpha 11 [K06587]
* ITGAV (100008956): integrin subunit alpha V [K06487]
* ITGB1 (100008898): integrin subunit beta 1 [K05719]
* ITGB3 (100008735): integrin subunit beta 3 [K06493]
* ITGB4 (100101587): integrin subunit beta 4 [K06525]
* ITGB5 (100353546): integrin subunit beta 5 [K06588]
* ITGB6 (100338232): integrin subunit beta 6 [K06589]
* ITGB7 (100350557): integrin subunit beta 7 [K06590]
* ITGB8 (100009141): integrin subunit beta 8 [K06591]
* SSPN (100008714): sarcospan [K22194]
* SGCA (100009178): alpha-sarcoglycan precursor [K12565]
* SGCB (100009208): beta-sarcoglycan [K12566]
* SGCG (100009214): gamma-sarcoglycan [K12564]
* SGCD (100351233): delta-sarcoglycan [K12563]
* SGCE (100352334): epsilon-sarcoglycan [K27061]
* SGCZ (100349537): zeta-sarcoglycan [K27062]
* LAMA2 (100350500): laminin subunit alpha 2 [K05637]
* LAMA1 (100357482): laminin subunit alpha 1 [K05637]
* DAG1 (100009278): dystroglycan 1 precursor [K06265]
* CAV3 (100342999): caveolin-3 [K12959]
* NOS1 (100009243): nitric oxide synthase 1 [K13240; EC 1.14.13.39]
* SNTA1 (100009179): alpha-1-syntrophin [K24063]
* SNTB2 (103348511): beta-syntrophin [K24064]
* SNTB1 (100354514): beta-syntrophin [K24064]
* DTNA (100351412): dystrobrevin alpha [K26998]
* DMD (100355731): dystrophin [K10366]
* DES (100328890): desmin [K07610]
* 100008822: actin beta/gamma 1 [K05692]
* ACTB (100009272): actin beta [K05692]
* 100341037: actin beta/gamma 1 [K05692]
* EMD (100328755): emerin [K12569]
* LMNA (100343574): lamin A/C [K12641]
* CTNNB1 (100125985): catenin beta 1 [K02105]
* TCF7 (100339216): transcription factor 7 (T-cell specific, HMG-box) [K02620]
* TCF7L1 (100340471): transcription factor 7 like 1 [K04490]
* TCF7L2 (100358378): transcription factor 7 like 2 [K04491]
* LEF1 (100352691): lymphoid enhancer binding factor 1 [K04492]
* CACNA1C (100101555): calcium voltage-gated channel subunit alpha1 [K04850]
* CACNA1D (100327259): calcium voltage-gated channel subunit alpha1 [K04851]
* CACNA1F (100357261): calcium voltage-gated channel subunit alpha1 F [K04853]
* CACNA1S (100009585): calcium voltage-gated channel subunit alpha1 S [K04857]
* CACNB1 (100009109): calcium voltage-gated channel auxiliary subunit beta 1 [K04862]
* CACNB2 (100009277): calcium voltage-gated channel auxiliary subunit beta 2 [K04863]
* CACNB3 (100009402): calcium voltage-gated channel auxiliary subunit beta 3 [K04864]
* CACNB4 (100344224): calcium voltage-gated channel auxiliary subunit beta 4 [K04865]
* CACNA2D1 (100009105): calcium voltage-gated channel auxiliary subunit alpha2delta 1 [K04858]
* CACNA2D2 (100340494): calcium voltage-gated channel auxiliary subunit alpha2delta 2 [K04859]
* CACNA2D3 (100351327): calcium voltage-gated channel auxiliary subunit alpha2delta 3 [K04860]
* CACNA2D4 (100354108): calcium voltage-gated channel auxiliary subunit alpha2delta 4 [K04861]
* CACNG1 (100009263): calcium voltage-gated channel auxiliary subunit gamma 1 [K04866]
* CACNG2 (100350483): calcium voltage-gated channel auxiliary subunit gamma 2 [K04867]
* CACNG3 (100350075): calcium voltage-gated channel auxiliary subunit gamma 3 [K04868]
* CACNG4 (100338772): calcium voltage-gated channel auxiliary subunit gamma 4 [K04869]
* CACNG5 (100339021): calcium voltage-gated channel auxiliary subunit gamma 5 [K04870]
* CACNG6 (100351877): calcium voltage-gated channel auxiliary subunit gamma 6 [K04871]
* CACNG7 (100328774): calcium voltage-gated channel auxiliary subunit gamma 7 [K04872]
* CACNG8 (103346112): calcium voltage-gated channel auxiliary subunit gamma 8 [K04873]
* RYR2 (100009536): ryanodine receptor 2 [K04962]
* ATP2A1 (100037716): ATPase sarcoplasmic/endoplasmic reticulum Ca2+ transporting 1 [K05853; EC 7.2.2.10]
* ATP2A3 (100354976): ATPase sarcoplasmic/endoplasmic reticulum Ca2+ transporting 3 [K05853; EC 7.2.2.10]
* ATP2A2 (100038308): ATPase sarcoplasmic/endoplasmic reticulum Ca2+ transporting 2 [K05853; EC 7.2.2.10]
* SLC8A3 (100339605): solute carrier family 8 member A3 [K05849]
* SLC8A1 (100328570): solute carrier family 8 member A1 [K05849]
* SLC8A2 (100358483): sodium/calcium exchanger 2 [K05849]
* CDH2 (100344571): cadherin-2 [K06736]
* JUP (100345709): junction plakoglobin [K10056]
* CTNNA3 (100343241): catenin alpha 3 [K05691]
* CTNNA1 (100328952): catenin alpha 1 [K05691]
* CTNNA2 (100352391): catenin alpha 2 [K05691]
* ACTN3 (100009544): alpha-actinin-3 isoform X2 [K21073]
* ACTN2 (100350274): alpha-actinin-2 [K21073]
* DSC2 (100344572): desmocollin 2 [K07601]
* PKP2 (100347738): plakophilin 2 [K12642]
* DSP (100354434): desmoplakin [K10381]
* DSG2 (100348149): desmoglein 2 [K07597]
* GJA1 (100008935): gap junction alpha-1 protein [K07372]

[Compounds on the reference map, across all species]
Calcium cation; Sodium cation

[Related pathways]
* Cardiac muscle contraction; Wnt signaling pathway; ECM-receptor interaction; Gap junction

[References]
* Herren T et al. Arrhythmogenic right ventricular cardiomyopathy/dysplasia: a not so rare "disease of the desmosome" with multiple clinical presentations. Clin Res Cardiol 98:141-58 (2009) doi:10.1007/s00392-009-0751-4
* van Tintelen JP et al. Molecular genetics of arrhythmogenic right ventricular cardiomyopathy: emerging horizon? Curr Opin Cardiol 22:185-92 (2007) doi:10.1097/HCO.0b013e3280d942c4
* Fatkin D and Graham RM. Molecular mechanisms of inherited cardiomyopathies. Physiol Rev 82:945-80 (2002) doi:10.1152/physrev.00012.2002
* Franz WM et al. Cardiomyopathies: from genetics to the prospect of treatment. Lancet 358:1627-37 (2001) doi:10.1016/S0140-6736(01)06657-0
* MacRae CA et al. Arrhythmogenic right ventricular cardiomyopathy: moving toward mechanism. J Clin Invest 116:1825-8 (2006) doi:10.1172/JCI29174
* Awad MM et al. Mechanisms of disease: molecular genetics of arrhythmogenic right ventricular dysplasia/cardiomyopathy. Nat Clin Pract Cardiovasc Med 5:258-67 (2008) doi:10.1038/ncpcardio1182
* Sen-Chowdhry S et al. Genetics of right ventricular cardiomyopathy. J Cardiovasc Electrophysiol 16:927-35 (2005) doi:10.1111/j.1540-8167.2005.40842.x
* Ahmad F et al. The genetic basis for cardiac remodeling. Annu Rev Genomics Hum Genet 6:185-216 (2005) doi:10.1146/annurev.genom.6.080604.162132
